# RNA polymerase - Jannaschia ovalis
KEGG pathway jov03020
Organism: Jannaschia ovalis (Prokaryotes > Bacteria > Alphaproteobacteria > Jannaschia)
Genes are placed on KEGG's reference pathway by orthology. The organism may not use every step.
Only part of this genome's gene assignments is listed here.
Class: Genetic Information Processing > Transcription

[Genes]
* rpoB (P8627_02610): DNA-directed RNA polymerase subunit beta [K03043; EC 2.7.7.6]
* rpoC (P8627_02605): DNA-directed RNA polymerase subunit beta' [K03046; EC 2.7.7.6]
* rpoZ (P8627_02845): DNA-directed RNA polymerase subunit omega [K03060; EC 2.7.7.6]
